A KEGG organism pathway
Organism: Tardiphaga sp. 709 (Prokaryotes > Bacteria > Alphaproteobacteria > Tardiphaga)
Projected from a reference pathway through KEGG orthologs, so not all of it need apply to this organism.
Only part of this genome's gene assignments is listed here.

Reaction sequence 1:
(1) Phosphoenolpyruvate + CO2 => Oxaloacetate. Orthophosphate + Oxaloacetate <=> H2O + Phosphoenolpyruvate + CO2 (R00345, EC 4.1.1.31). Catalysed by phosphoenolpyruvate carboxylase: ppc (RSO67_07690).
(2) Oxaloacetate <=> (S)-Malate. (S)-Malate + NAD+ <=> Oxaloacetate + NADH + H+ (R00342, EC 1.1.1.37). Catalysed by malate dehydrogenase: mdh (RSO67_17225).

Further reactions:
Pyruvate + Thiamin diphosphate => 2-(alpha-Hydroxyethyl)thiamine diphosphate. Pyruvate + Thiamin diphosphate <=> 2-(alpha-Hydroxyethyl)thiamine diphosphate + CO2 (R00014, EC 1.2.4.1). Catalysed by pyruvate dehydrogenase E1 component subunit alpha: pdhA (RSO67_00590); pyruvate dehydrogenase E1 component subunit beta: RSO67_00595; pyruvate dehydrogenase E1 component: RSO67_08400.
2-(alpha-Hydroxyethyl)thiamine diphosphate + Enzyme N6-(lipoyl)lysine <=> [Dihydrolipoyllysine-residue acetyltransferase] S-acetyldihydrolipoyllysine + Thiamin diphosphate (R03270, EC 1.2.4.1). Catalysed by pyruvate dehydrogenase E1 component subunit alpha: pdhA; pyruvate dehydrogenase E1 component subunit beta: RSO67_00595; pyruvate dehydrogenase E1 component: RSO67_08400.
Enzyme N6-(dihydrolipoyl)lysine <=> Enzyme N6-(lipoyl)lysine. Enzyme N6-(dihydrolipoyl)lysine + NAD+ <=> Enzyme N6-(lipoyl)lysine + NADH + H+ (R07618, EC 1.8.1.4). Catalysed by dihydrolipoyl dehydrogenase: lpdA (RSO67_00615), lpdA (RSO67_17275).
Pyruvate <=> Phosphoenolpyruvate. ATP + Pyruvate + Orthophosphate <=> AMP + Phosphoenolpyruvate + Diphosphate (R00206, EC 2.7.9.1). Catalysed by pyruvate, orthophosphate dikinase: ppdK (RSO67_22165).
Acetyl phosphate <=> Acetate. ATP + Acetate <=> ADP + Acetyl phosphate (R00315, EC 2.7.2.1). Catalysed by acetate kinase: RSO67_12450.
Phosphoenolpyruvate => Pyruvate. ATP + Pyruvate <=> ADP + Phosphoenolpyruvate (R00200, EC 2.7.1.40). Catalysed by pyruvate kinase: pyk (RSO67_13480).
Acetyl-CoA + Formate <=> Pyruvate. Acetyl-CoA + Formate <=> CoA + Pyruvate (R00212, EC 2.3.1.54). Catalysed by formate C-acetyltransferase: pflB (RSO67_20070).
Acetate <=> Acetyl adenylate. ATP + Acetate <=> Diphosphate + Acetyl adenylate (R00316, EC 6.2.1.1). Catalysed by acetyl-CoA synthetase: acs (RSO67_17475).
Acetyl adenylate <=> Acetyl-CoA. Acetyl adenylate + CoA <=> AMP + Acetyl-CoA (R00236, EC 6.2.1.1). Catalysed by acetyl-CoA synthetase: acs.
Acetyl-CoA => Acetoacetyl-CoA. 2 Acetyl-CoA <=> CoA + Acetoacetyl-CoA (R00238, EC 2.3.1.9). Catalysed by acetyl-CoA C-acetyltransferase: RSO67_20560, RSO67_29530.
Acetyl-CoA => (S)-Malate. (S)-Malate + CoA <=> Acetyl-CoA + H2O + Glyoxylate (R00472, EC 2.3.3.9). Catalysed by malate synthase: RSO67_09595.
Acetyl-CoA => Malonyl-CoA. ATP + Acetyl-CoA + HCO3- <=> ADP + Orthophosphate + Malonyl-CoA (R00742, EC 6.4.1.2). Catalysed by acetyl-CoA carboxylase, biotin carboxylase subunit: accC (RSO67_03370); acetyl-CoA carboxylase carboxyl transferase subunit beta: accD (RSO67_18330); acetyl-CoA carboxylase biotin carboxyl carrier protein: accB (RSO67_03365).
(R)-Lactate => Pyruvate. (R)-Lactate + 2 Ferricytochrome c <=> Pyruvate + 2 Ferrocytochrome c + 2 H+ (R00197, EC 1.1.2.4). Catalysed by D-lactate dehydrogenase (cytochrome): RSO67_27030.
Oxaloacetate <=> Phosphoenolpyruvate. ATP + Oxaloacetate <=> ADP + Phosphoenolpyruvate + CO2 (R00341, EC 4.1.1.49). Catalysed by phosphoenolpyruvate carboxykinase (ATP): RSO67_20920.
Phosphoenolpyruvate => Pyruvate. Nucleoside triphosphate + Pyruvate <=> NDP + Phosphoenolpyruvate (R02320, EC 2.7.1.40). Catalysed by pyruvate kinase: pyk.
(S)-Malate <=> Fumarate. (S)-Malate <=> Fumarate + H2O (R01082, EC 4.2.1.2). Catalysed by fumarate hydratase, class I: RSO67_07985.
Acetaldehyde <=> Acetate. Acetaldehyde + NAD+ + H2O <=> Acetate + NADH + H+ (R00710, EC 1.2.1.3). Catalysed by aldehyde dehydrogenase (NAD+): RSO67_25355, RSO67_25720.
Ethanol <=> Acetaldehyde. Ethanol + NAD+ <=> Acetaldehyde + NADH + H+ (R00754, EC 1.1.1.1). Catalysed by S-(hydroxymethyl)glutathione dehydrogenase / alcohol dehydrogenase: RSO67_29235.

Name of this pathway: Pyruvate metabolism - Tardiphaga sp. 709
KEGG pathway tard00620
Class: Metabolism > Carbohydrate metabolism

Modules complete in this genome:
Phosphate acetyltransferase-acetate kinase pathway, acetyl-CoA => acetate (M00579)
CAM (Crassulacean acid metabolism), dark (M00168)
